A KEGG organism pathway
Organism: Burkholderia mallei NCTC 10247 (Prokaryotes > Bacteria > Betaproteobacteria > Burkholderia)
The steps and any description are KEGG's general ones. This genome's genes are matched to them by orthology.

## Genes
* BMA10247_2873: putative beta-N-acetylhexosaminidase [K12373; EC 3.2.1.52]
* BMA10247_2507: beta-mannosidase-related protein [K01192; EC 3.2.1.25]

The pathway described above: Other glycan degradation - Burkholderia mallei NCTC 10247
KEGG pathway bmn00511
Class: Metabolism > Glycan biosynthesis and metabolism
